Organism: Manihot esculenta
Source: MapMan bin assignment (MapMan store resource 540)

Genes assigned to this bin (4):
LOC110599636 LOC110612176 LOC110615769 LOC110617444

MapMan bin: Cell division > cell cycle organisation > cell cycle control > CYCLIN regulatory protein activities > regulatory protein (CYCT)
Identifier: 13.2.1.1.9
Parent bin: Cell division > cell cycle organisation > cell cycle control > CYCLIN regulatory protein activities
